Chlorella Ohadii GEM (fayazsoleymani/c_ohadii_GEM): Entner-Doudoroff pathway I
Organism: Chlorella ohadii
4 reactions and 8 genes.
The model file names no subsystems; reactions are grouped by the subsystem or pathway that their identifiers have in BiGG, VMH, KEGG or MetaCyc, so a group may be only a fragment of its pathway.

1. phosphoglycerate kinase;3-phosphoglycerate kinase (PHOSGLYPHOS-RXN), EC 2.7.2.3
   ATP + 3-phospho-D-glycerate → 3-phospho-D-glyceroyl phosphate + ADP  (chloroplast)
   Genes: KAI7844575.1 or KAI7841103.1

2. 6-phosphogluconolactonase (6PGLUCONOLACT-RXN), EC 3.1.1.31
   H2O [chloroplast] + 6-phospho D-glucono-1,5-lactone [chloroplast] + 1.15493e-05 prot_KAI7841107.1 [0] → H+ [chloroplast] + D-gluconate 6-phosphate [chloroplast]
   Genes: KAI7837306.1

3. glyceraldehyde-3-phosphate dehydrogenase;NAD-dependent glyceraldehyde-3-phosphate dehydrogenase;glyceraldehyde 3-phosphate dehydrogenase;NAD+-dependent glyceraldehyde-3-phosphate dehydrogenase (GAPOXNPHOSPHN-RXN_r), EC 1.2.1.12
   3-phospho-D-glyceroyl phosphate + NADH + H+ → NAD+ + phosphate + D-glyceraldehyde 3-phosphate  (cytoplasm)
   Genes: KAI7835402.1 or KAI7839438.1 or KAI7837751.1 or KAI7835403.1

4. phosphoglycerate enolase;phosphopyruvate hydratase (2PGADEHYDRAT-RXN_r), EC 4.2.1.11
   phosphoenolpyruvate + H2O → 2-phospho-D-glycerate  (cytoplasm)
   Genes: KAI7836164.1